A KEGG organism pathway
Organism: Prauserella marina (Prokaryotes > Bacteria > Actinomycetota > Prauserella)
Projected from a reference pathway through KEGG orthologs, so not all of it need apply to this organism.

Reaction sequence 1:
1. Ammonia => L-Glutamine. ATP + L-Glutamate + Ammonia <=> ADP + Orthophosphate + L-Glutamine (R00253, EC 6.3.1.2). Catalysed by glutamine synthetase: BAY61_04650, BAY61_04685, BAY61_09245, BAY61_11135.
2. L-Glutamine => Carbamoyl phosphate. 2 ATP + L-Glutamine + HCO3- + H2O <=> 2 ADP + Orthophosphate + L-Glutamate + Carbamoyl phosphate (R00575, EC 6.3.5.5). Catalysed by carbamoyl-phosphate synthase large subunit: BAY61_19970; carbamoyl-phosphate synthase small subunit: BAY61_19975.
3. Carbamoyl phosphate => L-Citrulline. Carbamoyl phosphate + L-Ornithine <=> Orthophosphate + L-Citrulline (R01398, EC 2.1.3.3). Catalysed by ornithine carbamoyltransferase: BAY61_21310.
4. L-Citrulline => N-(L-Arginino)succinate. ATP + L-Citrulline + L-Aspartate <=> AMP + Diphosphate + N-(L-Arginino)succinate (R01954, EC 6.3.4.5). Catalysed by argininosuccinate synthase: BAY61_21300.
5. N-(L-Arginino)succinate => L-Arginine. N-(L-Arginino)succinate <=> Fumarate + L-Arginine (R01086, EC 4.3.2.1). Catalysed by argininosuccinate lyase: BAY61_21295.
6. L-Arginine => CO2 + Ammonia. L-Arginine + 2 H2O <=> L-Ornithine + CO2 + 2 Ammonia (R13308, EC 3.5.3.27). Catalysed by arginine dihydrolase: BAY61_02255.

Reaction sequence 2:
1. L-Glutamate => N-Acetyl-L-glutamate. Acetyl-CoA + L-Glutamate <=> CoA + N-Acetyl-L-glutamate (R00259, EC 2.3.1.1). Catalysed by amino-acid N-acetyltransferase: BAY61_10550; glutamate N-acetyltransferase / amino-acid N-acetyltransferase: BAY61_21325; N-acetylglutamate synthase: BAY61_04000.
2. N-Acetyl-L-glutamate => N-Acetyl-L-glutamate 5-phosphate. ATP + N-Acetyl-L-glutamate <=> ADP + N-Acetyl-L-glutamate 5-phosphate (R02649, EC 2.7.2.8). Catalysed by acetylglutamate kinase: BAY61_21320.
3. N-Acetyl-L-glutamate 5-phosphate => N-Acetyl-L-glutamate 5-semialdehyde. N-Acetyl-L-glutamate 5-semialdehyde + Orthophosphate + NADP+ <=> N-Acetyl-L-glutamate 5-phosphate + NADPH + H+ (R03443, EC 1.2.1.38). Catalysed by N-acetyl-gamma-glutamyl-phosphate reductase: BAY61_21330.
4. N-Acetyl-L-glutamate 5-semialdehyde => N-Acetylornithine. N-Acetylornithine + 2-Oxoglutarate <=> N-Acetyl-L-glutamate 5-semialdehyde + L-Glutamate (R02283, EC 2.6.1.11). Catalysed by acetylornithine/N-succinyldiaminopimelate aminotransferase: BAY61_21315.
5. N-Acetylornithine <=> L-Ornithine. N-Acetylornithine + L-Glutamate <=> L-Ornithine + N-Acetyl-L-glutamate (R02282, EC 2.3.1.35). Catalysed by glutamate N-acetyltransferase / amino-acid N-acetyltransferase: BAY61_21325.

Further reactions:
  L-Glutamate <=> Ammonia. L-Glutamate + NAD+ + H2O <=> 2-Oxoglutarate + Ammonia + NADH + H+ (R00243, EC 1.4.1.2, 1.4.1.3). Catalysed by glutamate dehydrogenase (NAD(P)+): BAY61_18985; glutamate dehydrogenase: BAY61_08500.
  L-Glutamate <=> Ammonia. L-Glutamate + NADP+ + H2O <=> 2-Oxoglutarate + Ammonia + NADPH + H+ (R00248, EC 1.4.1.3, 1.4.1.4). Catalysed by glutamate dehydrogenase (NAD(P)+): BAY61_18985; glutamate dehydrogenase (NADP+): BAY61_12865.
  L-Arginine <=> L-Citrulline. L-Arginine + H2O <=> L-Citrulline + Ammonia (R00552, EC 3.5.3.6). Catalysed by arginine deiminase: BAY61_00605.
  L-Glutamine => Ammonia. L-Glutamine + H2O <=> L-Glutamate + Ammonia (R00256, EC 3.5.1.2, 6.3.5.5). Catalysed by carbamoyl-phosphate synthase large subunit: BAY61_19970; carbamoyl-phosphate synthase small subunit: BAY61_19975; phosphoribosylformylglycinamidine synthase subunit PurQ / glutaminase: BAY61_30585.
  Urea-1-carboxylate => CO2. Urea-1-carboxylate + H2O <=> 2 CO2 + 2 Ammonia (R00005, EC 3.5.1.54). Catalysed by allophanate hydrolase: BAY61_10585.
  2-Oxoglutarate => L-Glutamate. L-Aspartate + 2-Oxoglutarate <=> Oxaloacetate + L-Glutamate (R00355, EC 2.6.1.1). Catalysed by aspartate aminotransferase: BAY61_02595, BAY61_27625.

This pathway is Arginine biosynthesis - Prauserella marina.
KEGG pathway pmad00220
Class: Metabolism > Amino acid metabolism

Modules complete in this genome:
  Ornithine biosynthesis, glutamate => ornithine (M00028)
  Arginine biosynthesis, ornithine => arginine (M00844)
  Ornithine-ammonia cycle (M00978)
